Molybdopterin biosynthesis in Clostridium thermopalmarium DSM 5974

Class: Cofactor biosynthesis. Proteins placed by automatic annotation (unreviewed entries).

Member: molybdopterin molybdotransferase (EC 2.10.1.1). Genes: CPAL_12980 (A0A2T0ASG6)
  adenylyl-molybdopterin + molybdate = Mo-molybdopterin + AMP + H(+) [RHEA:35047]
Member: GTP 3',8-cyclase (EC 4.1.99.22). Genes: moaA (CPAL_09310, A0A2T0AUU8)
  GTP + AH2 + S-adenosyl-L-methionine = (8S)-3',8-cyclo-7,8-dihydroguanosine 5'-triphosphate + 5'-deoxyadenosine + L-methionine + A + H(+) [RHEA:49576]
Member: cyclic pyranopterin monophosphate synthase (EC 4.6.1.17). Genes: moaC (CPAL_09300, A0A2T0AUT2)
  (8S)-3',8-cyclo-7,8-dihydroguanosine 5'-triphosphate = cyclic pyranopterin phosphate + diphosphate [RHEA:49580]
Other members. Genes: mog (CPAL_09320, A0A2T0AUW5)
